A KEGG organism pathway
Organism: Molossus molossus (Pallas's mastiff bat) (Eukaryotes > Animals > Mammals > Chiroptera)
Genes are placed on KEGG's reference pathway by orthology. The organism may not use every step.

[Interactions and regulation (reference wiring, genes placed by orthology)]
  TNF induces expression of VCAM1, 118637866 [SELE] and ICAM1.
  FASLG activates FAS by binding.
  118633316 [TLR9] activates MYD88.
  THOP1 inhibits KNG1.
  IFNG induces expression of ICAM1 and IDO1/IDO2.
  F2RL1 activates GNAQ.
  GNAQ indirectly activates PLCB1 group (PLCB1, PLCB4, PLCB3, PLCB2).
  PLCB1 group indirectly activates PRKCA/PRKCB/PRKCG via Calcium cation.

[Genes]
  IDO1 (118623040): indoleamine 2,3-dioxygenase 1 isoform X1 [K00463; EC 1.13.11.52]
  IDO2 (118623043): indoleamine 2,3-dioxygenase 2 [K00463; EC 1.13.11.52]
  THOP1 (118615985): thimet oligopeptidase [K01392; EC 3.4.24.15]
  PRKCA (118633872): protein kinase C alpha type isoform X1 [K02677; EC 2.7.11.13]
  TNF (118621647): tumor necrosis factor [K03156]
  KNG1 (118616939): kininogen-1 [K03898]
  F2RL1 (118642559): coagulation factor II (thrombin) receptor-like 1 [K04234]
  FASLG (118637768): tumor necrosis factor ligand superfamily member 6 [K04389]
  FAS (118632575): tumor necrosis factor receptor superfamily member 6 [K04390]
  IL1B (118630740): interleukin-1 beta [K04519]
  GNAQ (118629502): guanine nucleotide-binding protein G(q) subunit alpha isoform X1 [K04634]
  IFNG (118624687): interferon gamma [K04687]
  MYD88 (118633334): myeloid differentiation primary response protein MyD88 [K04729]
  IL6 (118620458): interleukin-6 isoform X1 [K05405]
  IL12A (118617678): interleukin-12 subunit alpha [K05406]
  IL12B (118615760): interleukin-12 subunit beta [K05425]
  IL10 (118637558): interleukin-10 [K05443]
  IL18 (118628149): interleukin-18 [K05482]
  PLCB1 (118618293): 1-phosphatidylinositol 4,5-bisphosphate phosphodiesterase beta-1 [K05858; EC 3.1.4.11]
  PLCB4 (118618784): 1-phosphatidylinositol 4,5-bisphosphate phosphodiesterase beta-4 [K05858; EC 3.1.4.11]
  PLCB3 (118628278): 1-phosphatidylinositol 4,5-bisphosphate phosphodiesterase beta-3 [K05858; EC 3.1.4.11]
  PLCB2 (118632151): 1-phosphatidylinositol 4,5-bisphosphate phosphodiesterase beta-2 [K05858; EC 3.1.4.11]
  LAMA4 (118621696): laminin subunit alpha-4 [K06241]
  ICAM1 (118615517): intercellular adhesion molecule 1 isoform X1 [K06490]
  118637866: E-selectin-like [K06494]
  VCAM1 (118637380): vascular cell adhesion protein 1 isoform X1 [K06527]
  APOA1 (118627592): apolipoprotein A-I [K08757]
  118633316: toll-like receptor 9 [K10161]
  NPPA (118627116): natriuretic peptides A [K12334]
  118627626: hemoglobin subunit beta [K13823]
  118627627: hemoglobin subunit beta [K13823]
  PRKCB (118641370): protein kinase C beta type isoform X1 [K19662; EC 2.7.11.13]
  PRKCG (118638191): protein kinase C gamma type [K19663; EC 2.7.11.13]

This pathway is African trypanosomiasis - Molossus molossus (Pallas's mastiff bat).
KEGG pathway mmf05143
Class: Human Diseases > Infectious disease: parasitic
